Phospholipid metabolism in Streptomyces griseus subsp. griseus NBRC 13350

Class: Lipid metabolism. Proteins placed by automatic annotation (unreviewed entries).

Member: CDP-diacylglycerol--glycerol-3-phosphate 1-phosphatidyltransferase (EC 2.7.8.5). Genes: SGR_1768 (B1VXY1)
  a CDP-1,2-diacyl-sn-glycerol + sn-glycerol 3-phosphate = a 1,2-diacyl-sn-glycero-3-phospho-(1'-sn-glycero-3'-phosphate) + CMP + H(+) [RHEA:12593]
Other members. Genes: SGR_6140 (B1W4F2)
